Pathway: Cysteine and methionine metabolism - Streptobacillus moniliformis
KEGG pathway smf00270
Organism: Streptobacillus moniliformis (Prokaryotes > Bacteria > Fusobacteriota > Streptobacillus)
Derived from the reference map by orthology, which does not show that the pathway is active here.
Class: Metabolism > Amino acid metabolism

Cysteine and methionine are sulfur-containing amino acids. Cysteine is synthesized from serine through different pathways in different organism groups. In bacteria and plants, cysteine is converted from serine (via acetylserine) by transfer of hydrogen sulfide. In animals, methionine-derived homocysteine is used as sulfur source and its condensation product with serine (cystathionine) is converted to cysteine. Cysteine is metabolized to pyruvate in multiple routes. Methionine is an essential amino acid, which animals cannot synthesize. In bacteria and plants, methionine is synthesized from aspartate. S-Adenosylmethionine (SAM), synthesized from methionine and ATP, is a methyl group donor in many important transfer reactions including DNA methylation for regulation of gene expression. SAM may also be used to regenerate methionine in the methionine salvage pathway.

[Methionine degradation (module M00035, partly present)]
1. L-Methionine => S-Adenosyl-L-methionine. Orthophosphate + Diphosphate + S-Adenosyl-L-methionine <=> ATP + L-Methionine + H2O (R00177, EC 2.5.1.6). Catalysed by S-adenosylmethionine synthetase: Smon_0415.
2. S-Adenosyl-L-methionine => S-Adenosyl-L-homocysteine. S-Adenosyl-L-methionine + DNA cytosine <=> S-Adenosyl-L-homocysteine + 5-Methylcytosine in DNA (R04858, EC 2.1.1.37). Catalysed by DNA (cytosine-5)-methyltransferase 1: Smon_0160, Smon_1245, Smon_0060.
3. S-Adenosyl-L-homocysteine => L-Homocysteine. Reaction R00192. No gene is listed for this step.
4. L-Serine + L-Homocysteine => L-Cystathionine. Reaction R01290. No gene is listed for this step.

[Further reactions]
- 5'-Methylthioadenosine => 5-Methylthio-D-ribose. 5'-Methylthioadenosine + H2O <=> Adenine + 5-Methylthio-D-ribose (R01401, EC 3.2.2.9). Catalysed by adenosylhomocysteine nucleosidase: Smon_0828.
- 5'-Methylthioadenosine => S-Methyl-5-thio-D-ribose 1-phosphate. 5'-Methylthioadenosine + Orthophosphate <=> Adenine + S-Methyl-5-thio-D-ribose 1-phosphate (R01402, EC 2.4.2.28). Catalysed by purine-nucleoside/S-methyl-5'-thioadenosine phosphorylase / adenosine deaminase: Smon_0621.
- L-Aspartate => 4-Phospho-L-aspartate. ATP + L-Aspartate <=> ADP + 4-Phospho-L-aspartate (R00480, EC 2.7.2.4). Catalysed by aspartate kinase: Smon_1002.
- 4-Phospho-L-aspartate => L-Aspartate 4-semialdehyde. L-Aspartate 4-semialdehyde + Orthophosphate + NADP+ <=> 4-Phospho-L-aspartate + NADPH + H+ (R02291, EC 1.2.1.11). Catalysed by aspartate-semialdehyde dehydrogenase: Smon_0997.
- L-Cystathionine => L-Homocysteine. L-Cystathionine + H2O <=> L-Homocysteine + Ammonia + Pyruvate (R01286, EC 4.4.1.13). Catalysed by cysteine-S-conjugate beta-lyase: Smon_1347.
- S-Adenosyl-L-homocysteine => S-Ribosyl-L-homocysteine. S-Adenosyl-L-homocysteine + H2O <=> S-Ribosyl-L-homocysteine + Adenine (R00194, EC 3.2.2.9). Catalysed by adenosylhomocysteine nucleosidase: Smon_0828.
- L-Cysteine <=> Pyruvate. L-Cysteine + H2O <=> Hydrogen sulfide + Pyruvate + Ammonia (R00782, EC 4.4.1.13). Catalysed by cysteine-S-conjugate beta-lyase: Smon_1347.
- 3-Sulfino-L-alanine => 3-Sulfinylpyruvate. 3-Sulfino-L-alanine + 2-Oxoglutarate <=> 3-Sulfinylpyruvate + L-Glutamate (R02619, EC 2.6.1.1). Catalysed by aspartate aminotransferase: Smon_0549.
- Mercaptopyruvate => 3-Mercaptolactate. 3-Mercaptolactate + NAD+ <=> Mercaptopyruvate + NADH + H+ (R03104, EC 1.1.1.27). Catalysed by L-lactate dehydrogenase: Smon_0985.
- L-Cysteine <=> Mercaptopyruvate. L-Cysteine + 2-Oxoglutarate <=> Mercaptopyruvate + Glutamate (R00896, EC 2.6.1.1). Catalysed by aspartate aminotransferase: Smon_0549.
- L-Cysteate <=> 3-Sulfopyruvate. L-Cysteate + 2-Oxoglutarate <=> 3-Sulfopyruvate + L-Glutamate (R02433, EC 2.6.1.1). Catalysed by aspartate aminotransferase: Smon_0549.
- L-Cystine => Thiocysteine. L-Cystine + H2O <=> Pyruvate + Ammonia + Thiocysteine (R02408, EC 4.4.1.13). Catalysed by cysteine-S-conjugate beta-lyase: Smon_1347.
- L-Methionine S-oxide => L-Methionine. L-Methionine + Thioredoxin disulfide + H2O <=> L-Methionine S-oxide + Thioredoxin (R02025, EC 1.8.4.14). Catalysed by L-methionine (R)-S-oxide reductase: Smon_1212.

[Compounds on the reference map, across all species]
S-Adenosyl-L-methionine; S-Adenosyl-L-homocysteine; Pyruvate; L-Alanine; L-Aspartate; Glutathione; Sulfate; L-Serine; L-Methionine; Sulfite; L-Cysteine; 2-Oxobutanoate; L-Homocysteine; 5'-Methylthioadenosine; 3-Phospho-D-glycerate; L-Homoserine; Hydrogen sulfide; Methanethiol; L-Aspartate 4-semialdehyde; L-Cystine; L-Cysteate; 3-Sulfino-L-alanine; D-Cysteine; Mercaptopyruvate; O-Acetyl-L-serine; O-Phospho-L-serine; O-Acetyl-L-homoserine; O-Succinyl-L-homoserine; S-Adenosylmethioninamine; 4-Methylthio-2-oxobutanoic acid; 1-Aminocyclopropane-1-carboxylate; L-Homocystine; Thiocysteine; Dehydroalanine; L-Cystathionine; (S)-2-Aminobutanoate; L-Methionine S-oxide; 4-Phospho-L-aspartate; 5-Methylthio-D-ribose; N-Formylmethionine; 3-Phosphonooxypyruvate; S-Inosyl-L-homocysteine; S-Ribosyl-L-homocysteine; S-Methyl-5-thio-D-ribose 1-phosphate; S-Methyl-5-thio-D-ribulose 1-phosphate; Nicotianamine; Aminoacyl-L-methionine; S-Glutathionyl-L-cysteine; 3-Sulfinylpyruvate; 3-Sulfopyruvate; 3-Mercaptolactate; S-Sulfo-L-cysteine; Ethylene; 3-(Methylthio)propanoate; Sulfur dioxide; 1-Deoxy-D-xylulose 5-phosphate; HSO3-; (S)-3-Sulfolactate; (2R)-3-Sulfolactate; 1,2-Dihydroxy-5-(methylthio)pent-1-en-3-one; 2,3-Diketo-5-methylthiopentyl-1-phosphate; 2-Hydroxy-3-keto-5-methylthiopentenyl-1-phosphate; N-Acyl-L-homoserine lactone; 5'-S-Methyl-5'-thioinosine; gamma-L-Glutamyl-L-2-aminobutyrate; Ophthalmate; S-Methyl-1-thio-D-xylulose 5-phosphate

[Related pathways]
- Glycolysis / Gluconeogenesis; Alanine, aspartate and glutamate metabolism; Glycine, serine and threonine metabolism; Taurine and hypotaurine metabolism; Glutathione metabolism; Pyruvate metabolism; Propanoate metabolism; Pantothenate and CoA biosynthesis; Terpenoid backbone biosynthesis
